Organism: Brettanomyces naardenensis. Proteins placed by automatic annotation (unreviewed entries).

Sub-pathway: (S)-malate from isocitrate
Step 2 of 2: malate synthase (EC 2.3.3.9). Genes: BRENAR_LOCUS3180 (A0A448YND0)
  glyoxylate + acetyl-CoA + H2O = (S)-malate + CoA + H(+) [RHEA:18181]

Pathway: glyoxylate cycle (carbohydrate metabolism) in Brettanomyces naardenensis.
